Organism: Neolecta irregularis DAH-3. Proteins placed by automatic annotation (unreviewed entries).

Sub-pathway: (4-hydroxyphenyl)pyruvate from prephenate (NADP(+) route)
Step 1 of 1: prephenate dehydrogenase (NADP(+)) (EC 1.3.1.13). Genes: NEOLI_000093 (A0A1U7LVV3)
  prephenate + NADP(+) = 3-(4-hydroxyphenyl)pyruvate + CO2 + NADPH [RHEA:21640]

Pathway: L-tyrosine biosynthesis (amino-acid biosynthesis) in Neolecta irregularis DAH-3.
